One subsystem of 2819369.3 (emmamglass/ProbioticsAndWomensHealth), a genome-scale metabolic model of Capnocytophaga bilenii: 15 reactions and 19 genes.
The model file names no subsystems; reactions are grouped by the subsystem or pathway that their identifiers have in BiGG, VMH, KEGG or MetaCyc, so a group may be only a fragment of its pathway.
Gene identifiers with a prefix, such as capn:CBG49_08075, appear to be sequence matches in KEGG and can belong to other species.

1. 2-Dehydro-3-deoxy-D-octonate-8-phosphate, EC 2.5.1.55, 4.1.2.16
   Phosphoenolpyruvate + H2O + D-Arabinose5-phosphate => 3-Deoxy-D-manno-octulosonate8-phosphate + Phosphate  (cytosol)
   Genes: capn:CBG49_08075

2. 3-Deoxy-Manno-Octulosonate-8-Phosphatase, EC 3.1.3.45
   H2O + 3-Deoxy-D-manno-octulosonate8-phosphate => KDO + Phosphate  (cytosol)
   Genes: cspu:CGC55_13245

3. CTP:3-deoxy-D-manno-octulosonate cytidylyltransferase, EC 2.7.7.38
   CTP + KDO => CMP-KDO + PPi + H+  (cytosol)
   Genes: cspu:CGC55_12675 or lyj:FKV23_08795

4. Cmp-3-Deoxy-D-Manno-Oct-2-Ulosonate:(Kdo)-Lipid Iva 3-Deoxy-D-Manno-Oct-2-Ulosonate Transferase, EC 2.4.99.13
   CMP-KDO + KDO-lipid IV(A) <=> kdo2-lipid iva + CMP + H+  (cytosol)
   Genes: hhl:Halha_2401 or cspu:CGC55_06890

5. LAUROYLACYLTRAN-RXN, EC 2.3.1.-, 2.3.1.241
   kdo2-lipid iva + Dodecanoyl-ACP <=> Lauroyl-KDO2-lipid IV(A) + ACP  (cytosol)
   Genes: col:AM608_05050 or proc:Ptc2401_00324

6. Endotoxin Synthesis (myristoyl transferase), EC 2.3.1.-
   kdo2-lipid a + ACP <=> Lauroyl-KDO2-lipid IV(A) + Myristoyl-ACP  (cytosol)
   Genes: btrh:F543_17070

7. (3R)-3-Hydroxymyristoyl-[Acyl-Carrier Protein]:Udp-3-O-[(3R)-3-Hydroxymyristoyl]-Alpha-D-Glucosamine N-Acetyltransferase, EC 2.3.1.191
   UDP-2,3-bis(3-hydroxytetradecanoyl)glucosamine + ACP <=> UDP-3-O-(beta-hydroxymyristoyl)-D-glucosamine + HMA  (cytosol)
   Genes: clk:CGC53_02425 or kdi:Krodi_2547

8. LpxC deacetylase, EC 3.5.1.108
   H2O + UDP-3-O-(beta-hydroxymyristoyl)-N-acetylglucosamine <=> Acetate + UDP-3-O-(beta-hydroxymyristoyl)-D-glucosamine  (cytosol)
   Genes: coc:Coch_1756

9. (R)-3-Hydroxytetradecanoly-[Acyl-Carrier-Protein]:Udp-N-Acetyl-Glucosamine 3-O-(3-Hydroxytetradecanoyl)Transferase, EC 2.3.1.129
   UDP-N-acetylglucosamine + H+ + HMA <=> UDP-3-O-(beta-hydroxymyristoyl)-N-acetylglucosamine + ACP  (cytosol)
   Genes: avi:Avi_2513 or capn:CBG49_11810

10. Cmp-3-Deoxy-D-Manno-Oct-2-Ulosonate:Lipid Iva 3-Deoxy-D-Manno-Oct-2-Ulosonate Transferase, EC 2.4.99.12
   Lipid IV(A) + CMP-KDO <=> KDO-lipid IV(A) + CMP + H+  (cytosol)
   Genes: hhl:Halha_2401 or cspu:CGC55_06890

11. Udp-2,3-Diacylglucosamine Pyrophosphatase, EC 3.6.1.54
   H2O + UDP-2,3-bis(3-hydroxytetradecanoyl)glucosamine => 2 H+ + UMP + Lipid X  (cytosol)
   Genes: clk:CGC53_06050

12. Udp-2,3-Bis(3-Hydroxytetradecanoyl)Glucosamine:2,3-Bis-(3-Hydroxytetradecanoyl)-Alpha-D-Glucosaminyl-1-Phosphate 2,3-Bis(3-Hydroxytetradecanoyl)-Glucosaminyltransferase, EC 2.4.1.182
   Lipid X + UDP-2,3-bis(3-hydroxytetradecanoyl)glucosamine <=> Lipid A disaccharide + UDP  (cytosol)
   Genes: col:AM608_03475 or bacc:BRDCF_p905

13. Lipid-A 4'-Kinase, EC 2.7.1.130
   ATP + Lipid A disaccharide <=> ADP + H+ + Lipid IV(A)  (cytosol)
   Genes: cspu:CGC55_04495

14. sedoheptulose 7-phosphate isomerase, EC 5.3.1.28
   Sedoheptulose7-phosphate <=> D-Glycero-D-manno-heptose7-phosphate  (cytosol)
   Genes: pmi:PMT9312_1347

15. D-glycero-alpha-D-manno-heptose 7-phosphate aldose-ketose-isomerase, EC 5.3.1.28
   Sedoheptulose7-phosphate <=> (5R)-5-[(1R)-1-hydroxy-2-(phosphonatooxy)ethyl]-alpha-D-lyxopyranose  (cytosol)
   Genes: pmi:PMT9312_1347

Genes: clk:CGC53_02425, kdi:Krodi_2547, col:AM608_03475, bacc:BRDCF_p905, col:AM608_05050, proc:Ptc2401_00324, capn:CBG49_08075, avi:Avi_2513, capn:CBG49_11810, hhl:Halha_2401, cspu:CGC55_06890, coc:Coch_1756, btrh:F543_17070, clk:CGC53_06050, cspu:CGC55_13245, cspu:CGC55_12675, lyj:FKV23_08795, pmi:PMT9312_1347, cspu:CGC55_04495

Subsystem: Lipopolysaccharide biosynthesis